Clusters of the STRING functional association network
Organism: Vibrio alginolyticus

Protein secretion by the type III secretion system, and Bacterial secretion system: ANP64885.1, ANP64886.1, vcrH, ANP64888.1, ANP64889.1, ANP64890.1, ANP64891.1, vscY, vscX, sycN, tyeA, ANP64896.1, fliI, ANP64898.1, vscP, ANP64900.1, ssaR, vscS, ANP64903.1, ANP64904.1, ANP64910.1, ANP64911.1, vscL, vscK, vscJ, vscI, vscH, vscG, vscF, ANP64919.1, ANP64920.1, ANP64921.1, ANP64922.1, ANP64923.1
Protein secretion by the type III secretion system, and Bacterial secretion system: ANP64885.1, ANP64886.1, vcrH, ANP64888.1, ANP64889.1, ANP64890.1, ANP64891.1, vscY, vscX, sycN, tyeA, ANP64896.1, fliI, ANP64898.1, vscP, ANP64900.1, ssaR, vscS, ANP64903.1, ANP64904.1
Protein secretion by the type III secretion system, and Tetratricopeptide repeat: ANP64885.1, ANP64886.1, vcrH, ANP64888.1, ANP64889.1, ANP64890.1, vscY, vscX, sycN, tyeA, ANP64896.1
Protein secretion by the type III secretion system: ANP64890.1, vscX, sycN, tyeA, ANP64896.1
Chaperone binding, and Extracellular space: ANP64885.1, ANP64886.1, vcrH, ANP64888.1, ANP64889.1
Mixed, incl. Rhodanese Homology Domain, and Long-chain fatty acid metabolic process: ANP63596.1, thiI, corC_1, ybeY, ANP63951.1, fadD, ANP64131.1, ppiB_1, ANP64688.1, ANP65121.1, sodB, glpE_1, sodA, ANP66657.1, ANP67214.1, ANP67923.1, ANP68028.1
Mixed, incl. FliP family, and FHIPEP family: ANP64891.1, ssaR, vscS, ANP64903.1, ANP64904.1
Mixed, incl. Rhodanese Homology Domain, and Long-chain fatty acid metabolic process: ANP63596.1, thiI, fadD, ANP64131.1, ppiB_1, ANP65121.1, sodB, glpE_1, sodA, ANP66657.1, ANP67214.1, ANP67923.1
Mixed, incl. Protein secretion by the type III secretion system, and NolW-like: vscL, vscK, vscJ, vscI, vscH, vscG, vscF, ANP64919.1, ANP64920.1, ANP64921.1, ANP64922.1, ANP64923.1
Mixed, incl. NolW-like, and Palmitate: vscL, vscK, vscJ, ANP64920.1, ANP64921.1
Manganese/iron superoxide dismutase, and Protein peptidyl-prolyl isomerization: thiI, ppiB_1, sodB, sodA, ANP67214.1, ANP67923.1
Mixed, incl. DoxX family, and Immunity protein 49: ANP64769.1, ANP64770.1, ANP66145.1, ANP66146.1, ANP66147.1, ANP66148.1
Mixed, incl. RND efflux pump, membrane fusion protein, and Multidrug efflux transporter AcrB TolC docking domain, DN/DC subdomains: ANP64134.1, ANP64135.1, ANP64337.1, ANP64338.1, pspF, pspA, pspB_1, ANP64413.1, ANP64414.1, ttgD, ANP64416.1, ANP64860.1, ANP64861.1, macB, ANP65153.1, ANP65154.1, ANP65155.1, ANP65156.1, ANP65541.1, ANP65542.1, ANP65543.1, ANP65544.1, ANP65668.1, ANP65669.1, ANP66246.1, ANP66247.1, macA_3, macB-2, ANP66605.1, ANP66843.1, ANP66844.1, ANP67089.1, ANP67090.1, ANP67091.1, ANP67092.1, ANP67093.1, ANP67433.1, ANP67503.1, ANP67504.1, ANP67505.1, ANP67506.1, ANP67507.1
Mixed, incl. RND efflux pump, membrane fusion protein, and Multidrug efflux transporter AcrB TolC docking domain, DN/DC subdomains: ANP64134.1, ANP64135.1, ANP64337.1, ANP64338.1, pspF, pspA, pspB_1, ANP64413.1, ANP64414.1, ttgD, ANP64416.1, ANP64860.1, ANP64861.1, macB, ANP65153.1, ANP65154.1, ANP65155.1, ANP65156.1, ANP65541.1, ANP65542.1, ANP65543.1, ANP65544.1, ANP65668.1, ANP65669.1, ANP66246.1, ANP66247.1, macA_3, macB-2, ANP66605.1, ANP66843.1, ANP66844.1, ANP67089.1, ANP67090.1, ANP67091.1, ANP67092.1, ANP67093.1, ANP67433.1
RND efflux pump, membrane fusion protein, and Multidrug efflux transporter AcrB TolC docking domain, DN/DC subdomains: ANP64134.1, ANP64135.1, ANP64337.1, ANP64338.1, ANP64860.1, ANP64861.1, macB, ANP65153.1, ANP65154.1, ANP65155.1, ANP65156.1, ANP65668.1, ANP65669.1, ANP66246.1, ANP66247.1, macA_3, macB-2, ANP66605.1, ANP66843.1, ANP66844.1, ANP67089.1, ANP67090.1, ANP67091.1, ANP67092.1, ANP67093.1, ANP67433.1
RND efflux pump, membrane fusion protein, barrel-sandwich domain, and Multidrug efflux transporter AcrB TolC docking domain, DN/DC subdomains: ANP64134.1, ANP64135.1, ANP64337.1, ANP64338.1, ANP64860.1, ANP64861.1, macB, ANP65153.1, ANP65154.1, ANP65155.1, ANP65156.1, ANP66246.1, ANP66247.1, macA_3, macB-2, ANP66605.1, ANP66843.1, ANP66844.1, ANP67433.1
Multidrug efflux transporter AcrB TolC docking domain, DN/DC subdomains, and RND efflux pump, membrane fusion protein, barrel-sandwich domain: ANP64134.1, ANP64135.1, ANP64337.1, ANP64338.1, ANP64860.1, ANP64861.1, ANP66246.1, ANP66247.1, ANP66843.1, ANP66844.1, ANP67433.1
Cationic antimicrobial peptide (CAMP) resistance: ANP64134.1, ANP64337.1, ANP64338.1, ANP66246.1, ANP67433.1
MacB-like periplasmic core domain, and Antibiotic resistance: macB, ANP65153.1, ANP65154.1, ANP65155.1, ANP65156.1
Mixed, incl. Pyrimidine nucleoside phosphorylase C-terminal domain, and AcrB/AcrD/AcrF family: ANP67089.1, ANP67090.1, ANP67091.1, ANP67092.1, ANP67093.1
Mixed, incl. Cellular response to virus, and Efflux pump complex: pspF, pspA, pspB_1, ANP64413.1, ANP64414.1, ttgD, ANP64416.1
Mixed, incl. Patched family, and Outer membrane protein transport protein (OMPP1/FadL/TodX): ANP67503.1, ANP67504.1, ANP67505.1, ANP67506.1, ANP67507.1
Mixed, incl. HlyD family secretion protein, and ABC-2 family transporter protein: ANP64940.1, ANP64941.1, ANP64942.1, ANP64943.1, ANP64944.1, ANP64951.1, ANP64952.1, ANP64953.1, ANP65146.1, ANP65147.1, slyA_2, mdtN_3, ANP66822.1, ANP67232.1, ANP68093.1, ANP67492.1, ANP67493.1, ANP67748.1, ANP67749.1, ANP67750.1, ANP67751.1, aaeA_2, ANP67753.1, ANP67754.1
Mixed, incl. ABC-2 family transporter protein, and Protein of unknown function DUF2955: ANP64940.1, ANP64941.1, ANP64942.1, ANP64943.1, ANP64944.1, ANP65146.1, ANP65147.1, slyA_2, mdtN_3, ANP66822.1, ANP67232.1, ANP68093.1, ANP67492.1, ANP67493.1
Mixed, incl. ABC-2 family transporter protein, and ABC-2 type transporter: ANP64941.1, ANP64942.1, ANP64943.1, ANP64944.1, ANP68093.1, ANP67492.1, ANP67493.1
Protein of unknown function DUF2955, and Transcriptional regulator MarR-type, conserved site: ANP65146.1, ANP65147.1, slyA_2, mdtN_3, ANP66822.1
Mixed, incl. Protein of unknown function DUF1656, and Para-hydroxybenzoic acid efflux pump subunit AaeB/fusaric acid resistance protein: ANP64951.1, ANP64952.1, ANP64953.1, ANP67748.1, ANP67749.1, ANP67750.1, ANP67751.1, aaeA_2, ANP67753.1, ANP67754.1
Mixed, incl. Ion channel, and Para-hydroxybenzoic acid efflux pump subunit AaeB/fusaric acid resistance protein: ANP67749.1, ANP67750.1, aaeA_2, ANP67753.1, ANP67754.1
Mixed, incl. Tetracycline resistance protein TetA/multidrug resistance protein MdtG, and AraC-type arabinose-binding/dimerisation domain: ANP66554.1, ANP66906.1, ripA_5, emrK, ANP67976.1
Mixed, incl. ABC1 atypical kinase-like domain, and HTH-type transcriptional regulator AraC-type, N-terminal: ANP66796.1, ANP66797.1, ANP66798.1, ANP66799.1, ANP66800.1
Mixed, incl. AcrB/AcrD/AcrF family, and Membrane fusion protein, biotin-lipoyl like domain: ANP66701.1, ANP66702.1, ANP66703.1, ANP66704.1, ANP66705.1, ANP66706.1
Ion transporter-like, CBS domain, and PhoH-like protein: corC_1, ybeY, ANP63951.1, ANP64688.1, ANP68028.1
Mixed, incl. Type I secretion membrane fusion protein, HlyD family, and Type 1 protein exporter: ANP64666.1, ANP64667.1, ANP64668.1, ANP64669.1, ANP64670.1, ANP64671.1, ANP64672.1, ANP64673.1, ANP64674.1, bepC_2, oprF_3, ANP64836.1, apxIA, ANP67236.1, ANP67428.1, ANP67429.1, ANP67430.1, ANP67431.1, ANP67434.1, ANP67435.1, ANP67436.1, prsE_3, prsD, hlyA, prsE_2, ANP67888.1, ANP67889.1, apxIB_2
Mixed, incl. RTX calcium-binding nonapeptide repeat, and Type I secretion membrane fusion protein, HlyD family: bepC_2, oprF_3, ANP64836.1, apxIA, ANP67236.1, ANP67428.1, ANP67430.1, ANP67431.1, ANP67434.1, ANP67435.1, ANP67436.1, prsE_3, prsD, hlyA, prsE_2, ANP67888.1, ANP67889.1, apxIB_2
Mixed, incl. RTX calcium-binding nonapeptide repeat, and Type I secretion membrane fusion protein, HlyD family: bepC_2, oprF_3, ANP64836.1, apxIA, ANP67236.1, prsE_3, prsD, hlyA, prsE_2, ANP67888.1, ANP67889.1, apxIB_2
Mixed, incl. ATPase, type I secretion system, and Secretion protein HlyD, conserved site: bepC_2, oprF_3, prsE_2, ANP67888.1, ANP67889.1, apxIB_2
RTX calcium-binding nonapeptide repeat, and Type I secretion membrane fusion protein, HlyD family: ANP64836.1, apxIA, ANP67236.1, prsE_3, prsD, hlyA
Type I secretion membrane fusion protein, HlyD family, and ABC transporter transmembrane region: ANP67430.1, ANP67431.1, ANP67434.1, ANP67435.1, ANP67436.1
Mixed, incl. Cadherin-like domain, and ATPase, type I secretion system: ANP64666.1, ANP64667.1, ANP64668.1, ANP64669.1, ANP64670.1, ANP64671.1, ANP64672.1, ANP64673.1, ANP64674.1, ANP67429.1
Mixed, incl. ATPase, type I secretion system, and Secretion protein HlyD, conserved site: ANP64667.1, ANP64668.1, ANP64669.1, ANP64670.1, ANP64671.1
